Organism: Oryzicola mucosus. Proteins placed by automatic annotation (unreviewed entries).

Sub-pathway: lipid IV(A) from (3R)-3-hydroxytetradecanoyl-[acyl-carrier-protein] and UDP-N-acetyl-alpha-D-glucosamine
Step 1 of 6: acyl-[acyl-carrier-protein]--UDP-N-acetylglucosamine O-acyltransferase (EC 2.3.1.129). Genes: lpxA (ICI42_16705, A0A8J6PQL4)
  a (3R)-hydroxyacyl-[ACP] + UDP-N-acetyl-alpha-D-glucosamine = a UDP-3-O-[(3R)-3-hydroxyacyl]-N-acetyl-alpha-D-glucosamine + holo-[ACP] [RHEA:67812]
Step 2 of 6: UDP-3-O-acyl-N-acetylglucosamine deacetylase (EC 3.5.1.108). Genes: lpxC (ICI42_08690, A0A8J6TYH8)
  a UDP-3-O-[(3R)-3-hydroxyacyl]-N-acetyl-alpha-D-glucosamine + H2O = a UDP-3-O-[(3R)-3-hydroxyacyl]-alpha-D-glucosamine + acetate [RHEA:67816]
Step 6 of 6: tetraacyldisaccharide 4'-kinase (EC 2.7.1.130). Genes: lpxK (ICI42_13585, A0A8J6TZ37)
  a lipid A disaccharide + ATP = a lipid IVA + ADP + H(+) [RHEA:67840]

Pathway: lipid IV(A) biosynthesis (glycolipid biosynthesis) in Oryzicola mucosus.
